Clusters of the STRING functional association network
Organism: Coniella lustricola

Mixed, incl. Nuclear Receptor transcription pathway, and Thioredoxin-like fold: A0A2T2ZSI7 (Uncharacterized protein); A0A2T2ZVE0 (Thioredoxin-like_fold domain-containing protein); A0A2T2ZZ89 (Concanavalin A-like lectin/glucanase domain-containing protein); A0A2T3A1S5 (Uncharacterized protein); A0A2T3A326 (Uncharacterized protein); A0A2T3A5S9 (Uncharacterized protein); A0A2T3AG32 (Kinetochore Sim4 complex subunit Fta4)
Histone deacetylation, and Set3 complex: A0A2T2ZSU4 (SANT domain-containing protein); A0A2T2ZTY1 (RXT2-like protein); A0A2T2ZUQ8 (Histone deacetylation protein Rxt3-domain-containing protein); A0A2T2ZX66 (PHD domain-containing protein); A0A2T3A2G3 (Sds3-like-domain-containing protein); A0A2T3A2M3 (Histone deacetylase phd1); A0A2T3A5R4 (Uncharacterized protein); A0A2T3A7F2 (Hist_deacetyl domain-containing protein); A0A2T3AA07 (HDAC_interact domain-containing protein); A0A2T3AA11 (FAS1 domain-containing protein); A0A2T3ABK1 (Sds3-like-domain-containing protein); A0A2T3ABN4 (WD40-repeat-containing domain protein); A0A2T3ABN6 (LisH domain-containing protein); A0A2T3ACI2 (F-box domain-containing protein); A0A2T3AE51 (Uncharacterized protein); A0A2T3AK98 (SET domain-containing protein); A0A2T3AL10 (Hist_deacetyl domain-containing protein); A0A2T3AM71 (Uncharacterized protein); A0A2T3AN75 (PHD-type domain-containing protein)
Sin3-type complex, and Histone deacetylase domain: A0A2T2ZTY1 (RXT2-like protein); A0A2T2ZUQ8 (Histone deacetylation protein Rxt3-domain-containing protein); A0A2T2ZX66 (PHD domain-containing protein); A0A2T3A2G3 (Sds3-like-domain-containing protein); A0A2T3A2M3 (Histone deacetylase phd1); A0A2T3A7F2 (Hist_deacetyl domain-containing protein); A0A2T3AA07 (HDAC_interact domain-containing protein); A0A2T3AA11 (FAS1 domain-containing protein); A0A2T3ABK1 (Sds3-like-domain-containing protein); A0A2T3AE51 (Uncharacterized protein); A0A2T3AL10 (Hist_deacetyl domain-containing protein); A0A2T3AN75 (PHD-type domain-containing protein)
Histone deacetylase domain, and Histone deacetylation: A0A2T3A2M3 (Histone deacetylase phd1); A0A2T3A7F2 (Hist_deacetyl domain-containing protein); A0A2T3AA07 (HDAC_interact domain-containing protein); A0A2T3AA11 (FAS1 domain-containing protein); A0A2T3ABK1 (Sds3-like-domain-containing protein); A0A2T3AE51 (Uncharacterized protein); A0A2T3AL10 (Hist_deacetyl domain-containing protein)
Negative regulation of chromatin organization, and Sds3-like: A0A2T2ZTY1 (RXT2-like protein); A0A2T2ZUQ8 (Histone deacetylation protein Rxt3-domain-containing protein); A0A2T2ZX66 (PHD domain-containing protein); A0A2T3A2G3 (Sds3-like-domain-containing protein); A0A2T3AN75 (PHD-type domain-containing protein)
Set3 complex, and Histone deacetylation: A0A2T2ZSU4 (SANT domain-containing protein); A0A2T3A5R4 (Uncharacterized protein); A0A2T3ABN4 (WD40-repeat-containing domain protein); A0A2T3ABN6 (LisH domain-containing protein); A0A2T3ACI2 (F-box domain-containing protein); A0A2T3AK98 (SET domain-containing protein)
DNA translocase activity, and Transcription factor S-II (TFIIS), central domain: A0A2T2ZUQ0 (Uncharacterized protein); A0A2T2ZW88 (Uncharacterized protein); A0A2T3A1B8 (Uncharacterized protein); A0A2T3AN02 (Uncharacterized protein); A0A2T3AN64 (USP domain-containing protein)
Mixed, incl. Collagen formation, and Sedolisin domain: A0A2T2ZS76 (Uncharacterized protein); A0A2T2ZTC9 (Zn(2)-C6 fungal-type domain-containing protein); A0A2T2ZV22 (Putative protease S8 tripeptidyl peptidase I); A0A2T2ZZY6 (Alkaline serine protease); A0A2T3A0T4 (Uncharacterized protein); A0A2T3A2B1 (Uncharacterized protein); A0A2T3A3K1 (CHZ domain-containing protein); A0A2T3A528 (Uncharacterized protein); A0A2T3A5X3 (Acyltransferase 3); A0A2T3A619 (Nucleotide-diphospho-sugar transferase); A0A2T3A7K7 (Uncharacterized protein); A0A2T3A8W9 (Uncharacterized protein); A0A2T3AAI4 (Alpha-N-arabinofuranosidase 2); A0A2T3AD64 (Acyltransferase family-domain-containing protein); A0A2T3AD88 (Nucleotide-diphospho-sugar transferase); A0A2T3AD94 (Uncharacterized protein); A0A2T3AFV0 (C2H2-type domain-containing protein); A0A2T3AFV7 (Calpain catalytic domain-containing protein); A0A2T3AGG2 (Uncharacterized protein); A0A2T3AH51 (GPR1/FUN34/YaaH-class plasma membrane protein); A0A2T3AHP0 (GPR1/FUN34/yaaH family-domain-containing protein); A0A2T3AIF3 (Zn(2)-C6 fungal-type domain-containing protein); A0A2T3AIM2 (Peptidase S8/S53 domain-containing protein); A0A2T3AJ09 (Alpha-L-arabinofuranosidase II)
Mixed, incl. Collagen formation, and Initiation-specific alpha-1,6-mannosyltransferase Och1-like: A0A2T2ZTC9 (Zn(2)-C6 fungal-type domain-containing protein); A0A2T2ZV22 (Putative protease S8 tripeptidyl peptidase I); A0A2T2ZZY6 (Alkaline serine protease); A0A2T3A0T4 (Uncharacterized protein); A0A2T3A2B1 (Uncharacterized protein); A0A2T3A3K1 (CHZ domain-containing protein); A0A2T3A528 (Uncharacterized protein); A0A2T3A5X3 (Acyltransferase 3); A0A2T3A619 (Nucleotide-diphospho-sugar transferase); A0A2T3A8W9 (Uncharacterized protein); A0A2T3AAI4 (Alpha-N-arabinofuranosidase 2); A0A2T3AD64 (Acyltransferase family-domain-containing protein); A0A2T3AD88 (Nucleotide-diphospho-sugar transferase); A0A2T3AFV7 (Calpain catalytic domain-containing protein); A0A2T3AGG2 (Uncharacterized protein); A0A2T3AIF3 (Zn(2)-C6 fungal-type domain-containing protein); A0A2T3AIM2 (Peptidase S8/S53 domain-containing protein); A0A2T3AJ09 (Alpha-L-arabinofuranosidase II)
Mixed, incl. Ankyrin repeat-containing domain superfamily, and Triglyceride catabolic process: A0A2T2ZSJ4 (Uncharacterized protein); A0A2T2ZTC2 (Uncharacterized protein); A0A2T2ZUM5 (FHA domain-containing protein); A0A2T2ZUQ2 (Uncharacterized protein); A0A2T2ZUV9 (Uncharacterized protein); A0A2T2ZV74 (Uncharacterized protein); A0A2T2ZVJ3 (Lactonase, 7-bladed beta-propeller-domain-containing protein); A0A2T2ZVZ9 (Sulfate transporter 4.1); A0A2T2ZWA5 (Heterokaryon incompatibility protein-domain-containing protein); A0A2T2ZWE6 (Metallo-dependent phosphatase-like protein); A0A2T2ZWW8 (Zn(2)-C6 fungal-type domain-containing protein); A0A2T2ZYN5 (Ankyrin repeat-containing domain protein); A0A2T2ZYP5 (Uncharacterized protein); A0A2T2ZZ65 (DUF2235 domain-containing protein); A0A2T2ZZE9 (Metallo-dependent phosphatase-like protein); A0A2T2ZZH0 (Uncharacterized protein); A0A2T2ZZP8 (Ankyrin repeat protein); A0A2T2ZZT1 (ANK_REP_REGION domain-containing protein); A0A2T2ZZU4 (Uncharacterized protein); A0A2T2ZZX2 (Uncharacterized protein); A0A2T3A0B7 (Ankyrin repeat-containing domain protein); A0A2T3A1P6 (Family 28 glycoside hydrolase); A0A2T3A258 (Uncharacterized protein); A0A2T3A2B9 (Ankyrin repeat-containing domain protein); A0A2T3A2T5 (Uncharacterized protein); A0A2T3A3S3 (Carbohydrate esterase family 16 protein); A0A2T3A454 (Ankyrin repeat-containing domain protein); A0A2T3A4N1 (ANK_REP_REGION domain-containing protein); A0A2T3A521 (TfdA family taurine catabolism dioxygenase TauD); A0A2T3A543 (Uncharacterized protein); A0A2T3A5H3 (Histidine phosphatase superfamily); A0A2T3A655 (Uncharacterized protein); A0A2T3A6A4 (Fungal_trans domain-containing protein); A0A2T3A6R5 (Pectin lyase fold/virulence factor); A0A2T3A6T5 (Fungal-specific transcription factor domain-domain-containing protein); A0A2T3A6U4 (Uncharacterized protein); A0A2T3A701 (DUF1996 domain-containing protein); A0A2T3A7D2 (Uncharacterized protein); A0A2T3A8M9 (Uncharacterized protein); A0A2T3A9Z4 (Uncharacterized protein); A0A2T3AA21 (Uncharacterized protein); A0A2T3ACL2 (Uncharacterized protein); A0A2T3AD12 (Uncharacterized protein); A0A2T3ADV1 (Glycoside hydrolase family 28 protein); A0A2T3AG53 (Uncharacterized protein); A0A2T3AGM5 (Uncharacterized protein); A0A2T3AI41 (Uncharacterized protein); A0A2T3AIH7 (Uncharacterized protein); A0A2T3AII0 (Ankyrin repeat-containing domain protein); A0A2T3AIM8 (DUF2235 domain-containing protein); A0A2T3AIR3 (SIT4 phosphatase-associated protein-domain-containing protein); A0A2T3AJ53 (ANK_REP_REGION domain-containing protein); A0A2T3AJL9 (HCO3 transporter family-domain-containing protein); A0A2T3ALI0 (Ankyrin repeat-containing domain protein); A0A2T3ALV6 (Zn(2)-C6 fungal-type domain-containing protein); A0A2T3ALZ8 (Clr5 domain-domain-containing protein); A0A2T3AMD0 (Cyclic nucleotide-binding domain-containing protein); A0A2T3AMU2 (Sulfate permease); A0A2T3AN47 (Uncharacterized protein); A0A2T3ANS3 (Uncharacterized protein)
Mixed, incl. Initiation-specific alpha-1,6-mannosyltransferase Och1-like, and Collagen formation: A0A2T3A0T4 (Uncharacterized protein); A0A2T3A3K1 (CHZ domain-containing protein); A0A2T3A5X3 (Acyltransferase 3); A0A2T3A619 (Nucleotide-diphospho-sugar transferase); A0A2T3A8W9 (Uncharacterized protein); A0A2T3AAI4 (Alpha-N-arabinofuranosidase 2); A0A2T3AD64 (Acyltransferase family-domain-containing protein); A0A2T3AD88 (Nucleotide-diphospho-sugar transferase); A0A2T3AFV7 (Calpain catalytic domain-containing protein); A0A2T3AGG2 (Uncharacterized protein); A0A2T3AJ09 (Alpha-L-arabinofuranosidase II)
Mixed, incl. Developmental growth, and Peptidase C2, calpain family: A0A2T3A0T4 (Uncharacterized protein); A0A2T3AAI4 (Alpha-N-arabinofuranosidase 2); A0A2T3AFV7 (Calpain catalytic domain-containing protein); A0A2T3AGG2 (Uncharacterized protein); A0A2T3AJ09 (Alpha-L-arabinofuranosidase II)
Initiation-specific alpha-1,6-mannosyltransferase Och1-like, and Acyltransferase family: A0A2T3A3K1 (CHZ domain-containing protein); A0A2T3A5X3 (Acyltransferase 3); A0A2T3A619 (Nucleotide-diphospho-sugar transferase); A0A2T3AD64 (Acyltransferase family-domain-containing protein); A0A2T3AD88 (Nucleotide-diphospho-sugar transferase)
Mixed, incl. Ankyrin repeat, and Triglyceride catabolic process: A0A2T2ZSJ4 (Uncharacterized protein); A0A2T2ZTC2 (Uncharacterized protein); A0A2T2ZUM5 (FHA domain-containing protein); A0A2T2ZUV9 (Uncharacterized protein); A0A2T2ZV74 (Uncharacterized protein); A0A2T2ZVJ3 (Lactonase, 7-bladed beta-propeller-domain-containing protein); A0A2T2ZVZ9 (Sulfate transporter 4.1); A0A2T2ZWA5 (Heterokaryon incompatibility protein-domain-containing protein); A0A2T2ZWE6 (Metallo-dependent phosphatase-like protein); A0A2T2ZWW8 (Zn(2)-C6 fungal-type domain-containing protein); A0A2T2ZYN5 (Ankyrin repeat-containing domain protein); A0A2T2ZYP5 (Uncharacterized protein); A0A2T2ZZ65 (DUF2235 domain-containing protein); A0A2T2ZZE9 (Metallo-dependent phosphatase-like protein); A0A2T2ZZH0 (Uncharacterized protein); A0A2T2ZZP8 (Ankyrin repeat protein); A0A2T2ZZT1 (ANK_REP_REGION domain-containing protein); A0A2T2ZZU4 (Uncharacterized protein); A0A2T2ZZX2 (Uncharacterized protein); A0A2T3A0B7 (Ankyrin repeat-containing domain protein); A0A2T3A1P6 (Family 28 glycoside hydrolase); A0A2T3A258 (Uncharacterized protein); A0A2T3A2B9 (Ankyrin repeat-containing domain protein); A0A2T3A454 (Ankyrin repeat-containing domain protein); A0A2T3A4N1 (ANK_REP_REGION domain-containing protein); A0A2T3A543 (Uncharacterized protein); A0A2T3A5H3 (Histidine phosphatase superfamily); A0A2T3A655 (Uncharacterized protein); A0A2T3A6R5 (Pectin lyase fold/virulence factor); A0A2T3A6T5 (Fungal-specific transcription factor domain-domain-containing protein); A0A2T3A6U4 (Uncharacterized protein); A0A2T3A701 (DUF1996 domain-containing protein); A0A2T3A7D2 (Uncharacterized protein); A0A2T3A8M9 (Uncharacterized protein); A0A2T3A9Z4 (Uncharacterized protein); A0A2T3AA21 (Uncharacterized protein); A0A2T3ACL2 (Uncharacterized protein); A0A2T3AD12 (Uncharacterized protein); A0A2T3ADV1 (Glycoside hydrolase family 28 protein); A0A2T3AG53 (Uncharacterized protein); A0A2T3AGM5 (Uncharacterized protein); A0A2T3AI41 (Uncharacterized protein); A0A2T3AIH7 (Uncharacterized protein); A0A2T3AII0 (Ankyrin repeat-containing domain protein); A0A2T3AIM8 (DUF2235 domain-containing protein); A0A2T3AIR3 (SIT4 phosphatase-associated protein-domain-containing protein); A0A2T3AJ53 (ANK_REP_REGION domain-containing protein); A0A2T3AJL9 (HCO3 transporter family-domain-containing protein); A0A2T3ALI0 (Ankyrin repeat-containing domain protein); A0A2T3ALV6 (Zn(2)-C6 fungal-type domain-containing protein); A0A2T3ALZ8 (Clr5 domain-domain-containing protein); A0A2T3AMD0 (Cyclic nucleotide-binding domain-containing protein); A0A2T3AMU2 (Sulfate permease); A0A2T3AN47 (Uncharacterized protein); A0A2T3ANS3 (Uncharacterized protein)
Mixed, incl. Velvet factor, and Regulation of establishment or maintenance of cell polarity: A0A2T3A2X0 (HTH APSES-type domain-containing protein); A0A2T3A9E0 (TEA domain-containing protein); A0A2T3AAW0 (Cortical protein marker for cell polarity-domain-containing protein); A0A2T3ABF4 (Velvet factor-domain-containing protein); A0A2T3AEV2 (Velvet factor-domain-containing protein); A0A2T3AFH8 (Uncharacterized protein); A0A2T3AJ05 (Velvet factor-domain-containing protein); A0A2T3AJ22 (C2H2-type domain-containing protein)
Mixed, incl. Ankyrin repeat, and Triglyceride catabolic process: A0A2T2ZTC2 (Uncharacterized protein); A0A2T2ZUM5 (FHA domain-containing protein); A0A2T2ZUV9 (Uncharacterized protein); A0A2T2ZV74 (Uncharacterized protein); A0A2T2ZVJ3 (Lactonase, 7-bladed beta-propeller-domain-containing protein); A0A2T2ZVZ9 (Sulfate transporter 4.1); A0A2T2ZWA5 (Heterokaryon incompatibility protein-domain-containing protein); A0A2T2ZWE6 (Metallo-dependent phosphatase-like protein); A0A2T2ZWW8 (Zn(2)-C6 fungal-type domain-containing protein); A0A2T2ZYN5 (Ankyrin repeat-containing domain protein); A0A2T2ZYP5 (Uncharacterized protein); A0A2T2ZZ65 (DUF2235 domain-containing protein); A0A2T2ZZE9 (Metallo-dependent phosphatase-like protein); A0A2T2ZZP8 (Ankyrin repeat protein); A0A2T2ZZT1 (ANK_REP_REGION domain-containing protein); A0A2T2ZZU4 (Uncharacterized protein); A0A2T2ZZX2 (Uncharacterized protein); A0A2T3A0B7 (Ankyrin repeat-containing domain protein); A0A2T3A1P6 (Family 28 glycoside hydrolase); A0A2T3A258 (Uncharacterized protein); A0A2T3A2B9 (Ankyrin repeat-containing domain protein); A0A2T3A454 (Ankyrin repeat-containing domain protein); A0A2T3A4N1 (ANK_REP_REGION domain-containing protein); A0A2T3A5H3 (Histidine phosphatase superfamily); A0A2T3A6R5 (Pectin lyase fold/virulence factor); A0A2T3A6T5 (Fungal-specific transcription factor domain-domain-containing protein); A0A2T3A6U4 (Uncharacterized protein); A0A2T3A701 (DUF1996 domain-containing protein); A0A2T3A7D2 (Uncharacterized protein); A0A2T3A9Z4 (Uncharacterized protein); A0A2T3AA21 (Uncharacterized protein); A0A2T3ACL2 (Uncharacterized protein); A0A2T3AD12 (Uncharacterized protein); A0A2T3ADV1 (Glycoside hydrolase family 28 protein); A0A2T3AG53 (Uncharacterized protein); A0A2T3AGM5 (Uncharacterized protein); A0A2T3AI41 (Uncharacterized protein); A0A2T3AIH7 (Uncharacterized protein); A0A2T3AII0 (Ankyrin repeat-containing domain protein); A0A2T3AIR3 (SIT4 phosphatase-associated protein-domain-containing protein); A0A2T3AJ53 (ANK_REP_REGION domain-containing protein); A0A2T3AJL9 (HCO3 transporter family-domain-containing protein); A0A2T3ALI0 (Ankyrin repeat-containing domain protein); A0A2T3ALV6 (Zn(2)-C6 fungal-type domain-containing protein); A0A2T3ALZ8 (Clr5 domain-domain-containing protein); A0A2T3AMD0 (Cyclic nucleotide-binding domain-containing protein); A0A2T3AMU2 (Sulfate permease); A0A2T3AN47 (Uncharacterized protein); A0A2T3ANS3 (Uncharacterized protein)
Mostly uncharacterized, incl. Triglyceride catabolic process, and STAS domain: A0A2T2ZTC2 (Uncharacterized protein); A0A2T2ZUM5 (FHA domain-containing protein); A0A2T2ZUV9 (Uncharacterized protein); A0A2T2ZV74 (Uncharacterized protein); A0A2T2ZVJ3 (Lactonase, 7-bladed beta-propeller-domain-containing protein); A0A2T2ZVZ9 (Sulfate transporter 4.1); A0A2T2ZWA5 (Heterokaryon incompatibility protein-domain-containing protein); A0A2T2ZWE6 (Metallo-dependent phosphatase-like protein); A0A2T2ZWW8 (Zn(2)-C6 fungal-type domain-containing protein); A0A2T2ZYP5 (Uncharacterized protein); A0A2T2ZZ65 (DUF2235 domain-containing protein); A0A2T2ZZP8 (Ankyrin repeat protein); A0A2T2ZZT1 (ANK_REP_REGION domain-containing protein); A0A2T2ZZU4 (Uncharacterized protein); A0A2T2ZZX2 (Uncharacterized protein); A0A2T3A1P6 (Family 28 glycoside hydrolase); A0A2T3A258 (Uncharacterized protein); A0A2T3A5H3 (Histidine phosphatase superfamily); A0A2T3A6R5 (Pectin lyase fold/virulence factor); A0A2T3A6U4 (Uncharacterized protein); A0A2T3A701 (DUF1996 domain-containing protein); A0A2T3A9Z4 (Uncharacterized protein); A0A2T3AA21 (Uncharacterized protein); A0A2T3ACL2 (Uncharacterized protein); A0A2T3AD12 (Uncharacterized protein); A0A2T3ADV1 (Glycoside hydrolase family 28 protein); A0A2T3AG53 (Uncharacterized protein); A0A2T3AGM5 (Uncharacterized protein); A0A2T3AI41 (Uncharacterized protein); A0A2T3AJ53 (ANK_REP_REGION domain-containing protein); A0A2T3AJL9 (HCO3 transporter family-domain-containing protein); A0A2T3ALV6 (Zn(2)-C6 fungal-type domain-containing protein); A0A2T3ALZ8 (Clr5 domain-domain-containing protein); A0A2T3AMD0 (Cyclic nucleotide-binding domain-containing protein); A0A2T3AMU2 (Sulfate permease); A0A2T3AN47 (Uncharacterized protein); A0A2T3ANS3 (Uncharacterized protein)
RNA Polymerase II Transcription Elongation, and RNA polymerase core enzyme binding: A0A2T2ZRR3 (Uncharacterized protein); A0A2T2ZRT6 (RNA polymerase); A0A2T2ZSC2 (Uncharacterized protein); A0A2T2ZYI5 (DNA-directed RNA polymerase subunit); A0A2T2ZZJ5 (Uncharacterized protein); A0A2T3A1K2 (DNA-directed RNA polymerase subunit); A0A2T3A338 (RNA pol II accessory factor, Cdc73 family-domain-containing protein); A0A2T3A3U6 (Uncharacterized protein); A0A2T3A3Z6 (RNA polymerase II subunit A C-terminal domain phosphatase); A0A2T3A447 (DNA-directed RNA polymerase subunit beta); A0A2T3A561 (Uncharacterized protein); A0A2T3A750 (Uncharacterized protein); A0A2T3A7Z0 (TFIIS N-terminal domain-containing protein); A0A2T3A9E6 (RNA polymerase N/8 kDa subunit); A0A2T3A9U0 (Transcription factor S-II, central domain-domain-containing protein); A0A2T3AA38 (Transcription elongation factor SPT5); A0A2T3AB87 (Transcription elongation factor Spt6); A0A2T3ABN1 (RNA polymerase II subunit 3); A0A2T3AC49 (DNA-directed RNA polymerase 13.3K chain); A0A2T3ACG1 (Uncharacterized protein); A0A2T3ACQ0 (Transcription elongation complex subunit); A0A2T3AEH1 (HAD-like domain-containing protein); A0A2T3AER2 (RNA polymerase, subunit omega/K/RPB6); A0A2T3AFG2 (RNA polymerase II-associated); A0A2T3AFH9 (FACT complex subunit POB3); A0A2T3AFM4 (Uncharacterized protein); A0A2T3AH90 (Plus3 domain-containing protein); A0A2T3AHH9 (Uncharacterized protein); A0A2T3AIP1 (HRDC-like protein); A0A2T3AJ13 (Leo1-like protein-domain-containing protein); A0A2T3AJP0 (Rtr1/RPAP2 family-domain-containing protein); A0A2T3AKP2 (DNA-directed RNA polymerases I, II, and III subunit RPABC3); A0A2T3AL90 (Transcription elongation factor SPT4); A0A2T3ALC8 (Transcription elongation factor 1 homolog); A0A2T3ALD0 (RNA polymerase II-binding domain-domain-containing protein); A0A2T3AM88 (RNA polymerase Rpb7-like domain-containing protein); A0A2T3AN57 (Uncharacterized protein)
RNA Polymerase II Transcription Elongation: A0A2T2ZRR3 (Uncharacterized protein); A0A2T2ZRT6 (RNA polymerase); A0A2T2ZYI5 (DNA-directed RNA polymerase subunit); A0A2T3A1K2 (DNA-directed RNA polymerase subunit); A0A2T3A338 (RNA pol II accessory factor, Cdc73 family-domain-containing protein); A0A2T3A3U6 (Uncharacterized protein); A0A2T3A3Z6 (RNA polymerase II subunit A C-terminal domain phosphatase); A0A2T3A447 (DNA-directed RNA polymerase subunit beta); A0A2T3A561 (Uncharacterized protein); A0A2T3A7Z0 (TFIIS N-terminal domain-containing protein); A0A2T3A9E6 (RNA polymerase N/8 kDa subunit); A0A2T3A9U0 (Transcription factor S-II, central domain-domain-containing protein); A0A2T3AA38 (Transcription elongation factor SPT5); A0A2T3AB87 (Transcription elongation factor Spt6); A0A2T3ABN1 (RNA polymerase II subunit 3); A0A2T3AC49 (DNA-directed RNA polymerase 13.3K chain); A0A2T3ACG1 (Uncharacterized protein); A0A2T3ACQ0 (Transcription elongation complex subunit); A0A2T3AER2 (RNA polymerase, subunit omega/K/RPB6); A0A2T3AFG2 (RNA polymerase II-associated); A0A2T3AFH9 (FACT complex subunit POB3); A0A2T3AH90 (Plus3 domain-containing protein); A0A2T3AIP1 (HRDC-like protein); A0A2T3AJ13 (Leo1-like protein-domain-containing protein); A0A2T3AJP0 (Rtr1/RPAP2 family-domain-containing protein); A0A2T3AKP2 (DNA-directed RNA polymerases I, II, and III subunit RPABC3); A0A2T3AL90 (Transcription elongation factor SPT4); A0A2T3ALC8 (Transcription elongation factor 1 homolog); A0A2T3ALD0 (RNA polymerase II-binding domain-domain-containing protein); A0A2T3AM88 (RNA polymerase Rpb7-like domain-containing protein); A0A2T3AN57 (Uncharacterized protein)
RNA Polymerase II Transcription Elongation: A0A2T2ZRR3 (Uncharacterized protein); A0A2T2ZRT6 (RNA polymerase); A0A2T2ZYI5 (DNA-directed RNA polymerase subunit); A0A2T3A1K2 (DNA-directed RNA polymerase subunit); A0A2T3A338 (RNA pol II accessory factor, Cdc73 family-domain-containing protein); A0A2T3A3Z6 (RNA polymerase II subunit A C-terminal domain phosphatase); A0A2T3A447 (DNA-directed RNA polymerase subunit beta); A0A2T3A561 (Uncharacterized protein); A0A2T3A7Z0 (TFIIS N-terminal domain-containing protein); A0A2T3A9E6 (RNA polymerase N/8 kDa subunit); A0A2T3A9U0 (Transcription factor S-II, central domain-domain-containing protein); A0A2T3AA38 (Transcription elongation factor SPT5); A0A2T3AB87 (Transcription elongation factor Spt6); A0A2T3ABN1 (RNA polymerase II subunit 3); A0A2T3AC49 (DNA-directed RNA polymerase 13.3K chain); A0A2T3ACQ0 (Transcription elongation complex subunit); A0A2T3AER2 (RNA polymerase, subunit omega/K/RPB6); A0A2T3AFG2 (RNA polymerase II-associated); A0A2T3AFH9 (FACT complex subunit POB3); A0A2T3AH90 (Plus3 domain-containing protein); A0A2T3AIP1 (HRDC-like protein); A0A2T3AJ13 (Leo1-like protein-domain-containing protein); A0A2T3AKP2 (DNA-directed RNA polymerases I, II, and III subunit RPABC3); A0A2T3AL90 (Transcription elongation factor SPT4); A0A2T3AM88 (RNA polymerase Rpb7-like domain-containing protein); A0A2T3AN57 (Uncharacterized protein)
Mixed, incl. Triglyceride catabolic process, and STAS domain: A0A2T2ZTC2 (Uncharacterized protein); A0A2T2ZUM5 (FHA domain-containing protein); A0A2T2ZUV9 (Uncharacterized protein); A0A2T2ZV74 (Uncharacterized protein); A0A2T2ZVJ3 (Lactonase, 7-bladed beta-propeller-domain-containing protein); A0A2T2ZVZ9 (Sulfate transporter 4.1); A0A2T2ZWA5 (Heterokaryon incompatibility protein-domain-containing protein); A0A2T2ZWW8 (Zn(2)-C6 fungal-type domain-containing protein); A0A2T2ZYP5 (Uncharacterized protein); A0A2T2ZZP8 (Ankyrin repeat protein); A0A2T2ZZT1 (ANK_REP_REGION domain-containing protein); A0A2T2ZZU4 (Uncharacterized protein); A0A2T2ZZX2 (Uncharacterized protein); A0A2T3A1P6 (Family 28 glycoside hydrolase); A0A2T3A258 (Uncharacterized protein); A0A2T3A5H3 (Histidine phosphatase superfamily); A0A2T3A6R5 (Pectin lyase fold/virulence factor); A0A2T3A9Z4 (Uncharacterized protein); A0A2T3AA21 (Uncharacterized protein); A0A2T3ACL2 (Uncharacterized protein); A0A2T3AD12 (Uncharacterized protein); A0A2T3ADV1 (Glycoside hydrolase family 28 protein); A0A2T3AG53 (Uncharacterized protein); A0A2T3AGM5 (Uncharacterized protein); A0A2T3AI41 (Uncharacterized protein); A0A2T3AJL9 (HCO3 transporter family-domain-containing protein); A0A2T3ALV6 (Zn(2)-C6 fungal-type domain-containing protein); A0A2T3ALZ8 (Clr5 domain-domain-containing protein); A0A2T3AMD0 (Cyclic nucleotide-binding domain-containing protein); A0A2T3AMU2 (Sulfate permease); A0A2T3AN47 (Uncharacterized protein); A0A2T3ANS3 (Uncharacterized protein)
RNA polymerase II, core complex, and Cdc73/Paf1 complex: A0A2T2ZRT6 (RNA polymerase); A0A2T2ZYI5 (DNA-directed RNA polymerase subunit); A0A2T3A1K2 (DNA-directed RNA polymerase subunit); A0A2T3A338 (RNA pol II accessory factor, Cdc73 family-domain-containing protein); A0A2T3A447 (DNA-directed RNA polymerase subunit beta); A0A2T3A561 (Uncharacterized protein); A0A2T3A9E6 (RNA polymerase N/8 kDa subunit); A0A2T3AA38 (Transcription elongation factor SPT5); A0A2T3ABN1 (RNA polymerase II subunit 3); A0A2T3AC49 (DNA-directed RNA polymerase 13.3K chain); A0A2T3ACQ0 (Transcription elongation complex subunit); A0A2T3AER2 (RNA polymerase, subunit omega/K/RPB6); A0A2T3AFG2 (RNA polymerase II-associated); A0A2T3AFH9 (FACT complex subunit POB3); A0A2T3AH90 (Plus3 domain-containing protein); A0A2T3AIP1 (HRDC-like protein); A0A2T3AJ13 (Leo1-like protein-domain-containing protein); A0A2T3AKP2 (DNA-directed RNA polymerases I, II, and III subunit RPABC3); A0A2T3AL90 (Transcription elongation factor SPT4); A0A2T3AM88 (RNA polymerase Rpb7-like domain-containing protein); A0A2T3AN57 (Uncharacterized protein)
